1769779.3 (emmamglass/ProbioticsAndWomensHealth): Glycine, serine and threonine metabolism
Organism: Microbulbifer aggregans
29 reactions and 42 genes.
The model file names no subsystems; reactions are grouped by the subsystem or pathway that their identifiers have in BiGG, VMH, KEGG or MetaCyc, so a group may be only a fragment of its pathway.
Identifiers like micc:AUP74_02048 are KEGG genes, often of other species, which seem to stand in for this genome's matching genes.

reaction | equation | compartment | EC | gene rule | PMID
rxn30983_c: L-O-Phosphoserine phosphohydrolase | phosphoserine + H2O -> Phosphate + L-Serine | cytosol | 3.1.3.3 | micc:AUP74_02048 or micc:AUP74_01232 | -
rxn32961_c: L-Serine Ammonia-Lyase | L-Serine -> Pyruvate + NH3 | cytosol | 4.2.1.13, 4.3.1.17, 4.3.1.19 | micc:AUP74_02708 or micc:AUP74_01928 or micc:AUP74_00498 | -
rxn06044_c: Cdp-Diacylglycerol:L-Serine 3-Phosphatidyltransferase | L-Serine + CDP-diacylglycerol <-> CMP + H+ + ps_BS | cytosol | 2.7.8.8 | micc:AUP74_01460 | -
rxn38130_c: 5,10-Methylenetetrahydrofolate:glycine hydroxymethyltransferase | L-Serine + Tetrahydrofolate <-> H2O + Glycine + 5-10-Methylenetetrahydrofolate | cytosol | 2.1.2.1 | micc:AUP74_00317 | -
rxn35211_c: Acetyl-Coa:Glycine C-Acetyltransferase | Acetyl-CoA + Glycine <-> L-2-Amino-acetoacetate + CoA | cytosol | 2.3.1.29 | micc:AUP74_03193 | -
rxn33043_c: L-Threonine:NAD+ oxidoreductase | NAD + L-Threonine <-> NADH + H+ + L-2-Amino-acetoacetate | cytosol | 1.1.1.103 | micc:AUP74_03194 | -
rxn30384_c: Glycine-Cleavage Complex (Lipoylprotein), Mitochondrial | Glycine + H+ + Lipoylprotein <-> CO2 + S-Aminomethyldihydrolipoylprotein | cytosol | 1.4.4.2 | micc:AUP74_01816 | -
rxn06600_c: S-Aminomethyldihydrolipoylprotein:(6S)-Tetrahydrofolate Aminomethyltransferase (Ammonia-Forming) | S-Aminomethyldihydrolipoylprotein + Tetrahydrofolate <-> NH3 + 5-10-Methylenetetrahydrofolate + Dihydrolipolprotein | cytosol | 2.1.2.10 | micc:AUP74_00484 or msd:MYSTI_06963 | -
rxn30386_c: dihydrolipoylprotein:NAD+ oxidoreductase | Dihydrolipolprotein + NAD <-> Lipoylprotein + NADH + H+ | cytosol | 1.8.1.4 | cace:CACET_c10270 or micc:AUP74_03332 | -
rxn33994_c: Tryptophan Synthase | L-Serine + Indoleglycerol phosphate <-> H2O + L-Tryptophan + Glyceraldehyde3-phosphate | cytosol | 4.2.1.20 | micc:AUP74_03238 or micc:AUP74_03237 | -
rxn27724_c: Aspartate Kinase | ATP + L-Aspartate <-> 4-Phospho-L-aspartate + ADP | cytosol | 2.7.2.4 | micc:AUP74_02074 or micc:AUP74_00280 | -
rxn33374_c: Aspartate-Semialdehyde Dehydrogenase | NADPH + H+ + 4-Phospho-L-aspartate <-> L-Aspartate4-semialdehyde + NADP + Phosphate | cytosol | 1.2.1.11 | kci:CKCE_0405 or micc:AUP74_03244 or micc:AUP74_03242 | -
rxn04786_c: L-2,4-diaminobutyrate:2-oxoglutarate 4-aminotransferase | L-Glutamate + L-Aspartate4-semialdehyde <-> 2-Oxoglutarate + L-2,4-Diaminobutyrate | cytosol | 2.6.1.-, 2.6.1.76 | micc:AUP74_00282 | -
rxn20630_c: 3Php Transaminase | 2-Oxoglutarate + phosphoserine <-> 3-Phosphonooxypyruvate + L-Glutamate | cytosol | 2.6.1.52 | micc:AUP74_02985 | -
rxn31801_c: Phosphoglycerate Dehydrogenase | NAD + 3-Phosphoglycerate <-> NADH + H+ + 3-Phosphonooxypyruvate | cytosol | 1.1.1.95 | micc:AUP74_00578 | -
rxn16642_c: N2-acetyl-L-2,4-diaminobutanoate amidohydrolase | (2S)-2-acetamido-4-aminobutanoate + H2O <-> L-2,4-Diaminobutyrate + Acetate | cytosol | 3.5.1.-, 3.5.1.125 | pbk:Back11_62870 or daa:AKL17_0185 or bprs:CK3_07620 | -
rxn04787_c: L-2,4-diaminobutyrate acetyltransferase | Acetyl-CoA + L-2,4-Diaminobutyrate -> N-gamma-Acetyldiaminobutyrate + CoA + H+ | cytosol | 2.3.1.178 | micc:AUP74_00283 | -
rxn04788_c: Ectoine hydro-lyase | N-gamma-Acetyldiaminobutyrate <-> Ectoine + H2O | cytosol | 4.2.1.108 | micc:AUP74_00281 | -
rxn16641_c: R09800 | H2O + Ectoine <-> (2S)-2-acetamido-4-aminobutanoate | cytosol | 3.5.4.44 | cid:P73_1149 or hadh:FRZ61_08310 | -
rxn27933_c: Homoserine Dehydrogenase | NAD + L-Homoserine <-> NADH + H+ + L-Aspartate4-semialdehyde | cytosol | 1.1.1.3 | micc:AUP74_03129 | -
rxn27932_c: Homoserine Dehydrogenase | NADP + L-Homoserine <-> NADPH + H+ + L-Aspartate4-semialdehyde | cytosol | 1.1.1.3 | micc:AUP74_03129 | -
rxn38153_c: ATP:L-homoserine O-phosphotransferase | L-Homoserine + ATP -> O-Phospho-L-homoserine + ADP + H+ | cytosol | 2.7.1.39 | this:HZT40_22850 or avn:Avin_00650 | -
rxn31088_c: O-Phospho-L-homoserine phospho-lyase (adding water) | H2O + O-Phospho-L-homoserine -> Phosphate + L-Threonine | cytosol | 4.2.3.1, 4.2.99.2 | micc:AUP74_03128 | -
rxn30143_c: L-serine dehydratase | L-Threonine -> NH3 + 2-Oxobutyrate | cytosol | 4.3.1.19 | micc:AUP74_01928 or micc:AUP74_00498 | -
rxn27943_c: D-Glycerate Dehydrogenase | NAD + Glycerate <-> Hydroxypyruvate + NADH + H+ | cytosol | 1.1.1.26, 1.1.1.29, 1.1.1.81 | micc:AUP74_01573 | -
rxn33386_c: Aminoacetone:Oxygen Oxidoreductase(Deaminating) | Aminoacetone + H2O + O2 -> NH3 + H2O2 + 2-Oxopropanal | cytosol | 1.4.3.21, 1.4.3.4 | micc:AUP74_00316 or micc:AUP74_02000 | -
rxn27728_c: Betaine-Aldehyde Dehydrogenase | Betaine aldehyde + H2O + NAD <-> BET + NADH + 2 H+ | cytosol | 1.2.1.8 | roa:Pd630_LPD04268 or anc:GBB76_09075 or micc:AUP74_02645 | -
rxn33145_c: P-Cumic Alcohol:Nadp+ Oxidoreductase | H2O + NADP + Betaine aldehyde <-> NADPH + 2 H+ + BET | cytosol | 1.2.1.8 | roa:Pd630_LPD04268 or anc:GBB76_09075 or micc:AUP74_02645 | -
rxn38124_c: Glycerate Kinase | ATP + Glycerate <-> ADP + H+ + 3-Phosphoglycerate | cytosol | 2.7.1.31 | micc:AUP74_01518 | -